A KEGG organism pathway
Organism: Ereboglobus luteus (Prokaryotes > Bacteria > Verrucomicrobiota > Ereboglobus)
Genes are placed on KEGG's reference pathway by orthology. The organism may not use every step.

Reaction sequence 1 (genes listed for only part of it)
(1) D-Glyceraldehyde 3-phosphate + Pyruvate <=> 1-Deoxy-D-xylulose 5-phosphate. Reaction R05636. No gene is listed for this step.
(2) 1-Deoxy-D-xylulose 5-phosphate => 2-C-Methyl-D-erythritol 4-phosphate. 2-C-Methyl-D-erythritol 4-phosphate + NADP+ <=> 1-Deoxy-D-xylulose 5-phosphate + NADPH + H+ (R05688, EC 1.1.1.267). Catalysed by 1-deoxy-D-xylulose-5-phosphate reductoisomerase: CKA38_09790.
(3) 2-C-Methyl-D-erythritol 4-phosphate => 4-(Cytidine 5'-diphospho)-2-C-methyl-D-erythritol. Reaction R05633. No gene is listed for this step.
(4) 4-(Cytidine 5'-diphospho)-2-C-methyl-D-erythritol => 2-Phospho-4-(cytidine 5'-diphospho)-2-C-methyl-D-erythritol. Reaction R05634. No gene is listed for this step.
(5) 2-Phospho-4-(cytidine 5'-diphospho)-2-C-methyl-D-erythritol => 2-C-Methyl-D-erythritol 2,4-cyclodiphosphate. 2-Phospho-4-(cytidine 5'-diphospho)-2-C-methyl-D-erythritol <=> 2-C-Methyl-D-erythritol 2,4-cyclodiphosphate + CMP (R05637, EC 4.6.1.12). Catalysed by 2-C-methyl-D-erythritol 2,4-cyclodiphosphate synthase: CKA38_11455.
(6) 2-C-Methyl-D-erythritol 2,4-cyclodiphosphate => 1-Hydroxy-2-methyl-2-butenyl 4-diphosphate. 2-C-Methyl-D-erythritol 2,4-cyclodiphosphate + 2 Reduced ferredoxin <=> 1-Hydroxy-2-methyl-2-butenyl 4-diphosphate + H2O + 2 Oxidized ferredoxin (R08689, EC 1.17.7.1). Catalysed by (E)-4-hydroxy-3-methylbut-2-enyl-diphosphate synthase: ispG (CKA38_11405). Alternatively: 1-Hydroxy-2-methyl-2-butenyl 4-diphosphate + H2O + Oxidized flavodoxin <=> 2-C-Methyl-D-erythritol 2,4-cyclodiphosphate + Reduced flavodoxin (R10859, EC 1.17.7.3). Catalysed by (E)-4-hydroxy-3-methylbut-2-enyl-diphosphate synthase: ispG.
(7) 1-Hydroxy-2-methyl-2-butenyl 4-diphosphate => Isopentenyl diphosphate. 1-Hydroxy-2-methyl-2-butenyl 4-diphosphate + 2 Reduced ferredoxin + 2 H+ <=> Isopentenyl diphosphate + 2 Oxidized ferredoxin + H2O (R05884, EC 1.17.7.4). Catalysed by 4-hydroxy-3-methylbut-2-en-1-yl diphosphate reductase: ispH (CKA38_10355).
(8) Isopentenyl diphosphate <=> Dimethylallyl diphosphate. Reaction R01123. No gene is listed for this step.

Reaction sequence 2 (genes listed for only part of it)
(1) Dimethylallyl diphosphate + Isopentenyl diphosphate => Geranyl diphosphate. Dimethylallyl diphosphate + Isopentenyl diphosphate <=> Diphosphate + Geranyl diphosphate (R01658, EC 2.5.1.1). Catalysed by farnesyl diphosphate synthase: CKA38_13080.
(2) Geranyl diphosphate + Isopentenyl diphosphate => trans,trans-Farnesyl diphosphate. Geranyl diphosphate + Isopentenyl diphosphate <=> Diphosphate + trans,trans-Farnesyl diphosphate (R02003, EC 2.5.1.10). Catalysed by farnesyl diphosphate synthase: CKA38_13080.
(3) trans,trans-Farnesyl diphosphate + Isopentenyl diphosphate => Geranylgeranyl diphosphate. Reaction R02061. No gene is listed for this step.

Further reactions
* 1-Hydroxy-2-methyl-2-butenyl 4-diphosphate => Dimethylallyl diphosphate. Dimethylallyl diphosphate + 2 Oxidized ferredoxin + H2O <=> 1-Hydroxy-2-methyl-2-butenyl 4-diphosphate + 2 Reduced ferredoxin + 2 H+ (R08210, EC 1.17.7.4). Catalysed by 4-hydroxy-3-methylbut-2-en-1-yl diphosphate reductase: ispH.
* trans,trans-Farnesyl diphosphate => di-trans,poly-cis-Undecaprenyl diphosphate. trans,trans-Farnesyl diphosphate + 8 Isopentenyl diphosphate <=> di-trans,poly-cis-Undecaprenyl diphosphate + 8 Diphosphate (R06447, EC 2.5.1.31). Catalysed by undecaprenyl diphosphate synthase: CKA38_09805.
* trans,trans-Farnesyl diphosphate => all-trans-Octaprenyl diphosphate. trans,trans-Farnesyl diphosphate + 5 Isopentenyl diphosphate <=> all-trans-Octaprenyl diphosphate + 5 Diphosphate (R09248, EC 2.5.1.90). Catalysed by octaprenyl-diphosphate synthase: CKA38_14015.
* S-Farnesyl protein => Protein C-terminal S-farnesyl-L-cysteine. S-Farnesyl protein + H2O <=> Protein C-terminal S-farnesyl-L-cysteine + Peptide (R09845, EC 3.4.24.84). Catalysed by STE24 endopeptidase: CKA38_13960.

Name of this pathway: Terpenoid backbone biosynthesis - Ereboglobus luteus
KEGG pathway elut00900
Class: Metabolism > Metabolism of terpenoids and polyketides
